# Protein homeostasis > ubiquitin-proteasome system > ubiquitin-fold protein conjugation > Cullin-based ubiquitylation complexes > CUL4-DDB1 E3 ubiquitin ligase complexes > core adapter component DDB1

Organism: Marchantia polymorpha
Source: MapMan bin assignment (MapMan store resource 538)

Genes assigned to this bin (1):
- mapoly0054s0064

Identifier: 19.2.2.8.3.2
Parent bin: Protein homeostasis > ubiquitin-proteasome system > ubiquitin-fold protein conjugation > Cullin-based ubiquitylation complexes > CUL4-DDB1 E3 ubiquitin ligase complexes
